GMP biosynthesis in Ehrlichia minasensis

Class: Purine metabolism. Proteins placed by automatic annotation (unreviewed entries).

Sub-pathway: GMP from XMP (L-Gln route)
Step 1 of 1: GMP synthase (glutamine-hydrolyzing) (EC 6.3.5.2). Genes: guaA (DRF75_03650, A0A4Q6IB70)
  XMP + L-glutamine + ATP + H2O = GMP + L-glutamate + AMP + diphosphate + 2 H(+) [RHEA:11680]
